UMP biosynthesis via de novo pathway in Streptomyces lonarensis

Class: Pyrimidine metabolism. Proteins placed by automatic annotation (unreviewed entries).

Sub-pathway: (S)-dihydroorotate from bicarbonate
Step 1 of 3: carbamoyl-phosphate synthase (glutamine-hydrolyzing) (EC 6.3.5.5); glutaminase (EC 3.5.1.2). Genes: carA (HCN56_07685, A0A7X6HYI9)
  hydrogencarbonate + L-glutamine + 2 ATP + H2O = carbamoyl phosphate + L-glutamate + 2 ADP + phosphate + 2 H(+) [RHEA:18633]
  L-glutamine + H2O = L-glutamate + NH4(+) [RHEA:15889]
Step 1 of 3: carbamoyl-phosphate synthase (glutamine-hydrolyzing) (EC 6.3.5.5); carbamoyl-phosphate synthase (ammonia) (EC 6.3.4.16). Genes: carB (HCN56_07680, A0A7X6HYQ5)
  hydrogencarbonate + L-glutamine + 2 ATP + H2O = carbamoyl phosphate + L-glutamate + 2 ADP + phosphate + 2 H(+) [RHEA:18633]
  hydrogencarbonate + NH4(+) + 2 ATP = carbamoyl phosphate + 2 ADP + phosphate + 2 H(+) [RHEA:18029]
Step 2 of 3: aspartate carbamoyltransferase (EC 2.1.3.2). Genes: pyrB (HCN56_07700, A0A7X6CZL1)
  carbamoyl phosphate + L-aspartate = N-carbamoyl-L-aspartate + phosphate + H(+) [RHEA:20013]
Step 3 of 3: dihydroorotase (EC 3.5.2.3). Genes: pyrC (HCN56_07695, A0A7X6HYC0)
  (S)-dihydroorotate + H2O = N-carbamoyl-L-aspartate + H(+) [RHEA:24296]

Sub-pathway: orotate from (S)-dihydroorotate (quinone route)
Step 1 of 1: dihydroorotate dehydrogenase (quinone) (EC 1.3.5.2). Genes: pyrD (HCN56_07675, A0A7X6HYD0)
  (S)-dihydroorotate + a quinone = orotate + a quinol [RHEA:30187]

Sub-pathway: UMP from orotate
Step 1 of 2: orotate phosphoribosyltransferase (EC 2.4.2.10). Genes: pyrE (HCN56_25355, A0A7X6I1R5)
  orotidine 5'-phosphate + diphosphate = orotate + 5-phospho-alpha-D-ribose 1-diphosphate [RHEA:10380]
Step 2 of 2: orotidine-5'-phosphate decarboxylase (EC 4.1.1.23). Genes: pyrF (HCN56_07670, A0A7X6CZK7)
  orotidine 5'-phosphate + H(+) = UMP + CO2 [RHEA:11596]
